MapMan bin: Nutrient uptake > metal homeostasis > iron > iron storage
Species: Oryza alta
Database: MapMan bin assignment (PLAZA 5.0)
Identifier: 25.4.2.4
Parent bin: Nutrient uptake > metal homeostasis > iron
Child terms with annotated genes: Nutrient uptake > metal homeostasis > iron > iron storage > non-haem ferritin (4); Nutrient uptake > metal homeostasis > iron > iron storage > iron transporter (PIC) (4); Nutrient uptake > metal homeostasis > iron > iron storage > iron transporter (VIT) (5)

Nutrient uptake > metal homeostasis > iron > iron storage > non-haem ferritin (4):
- GWHGAZTO010094
- GWHGAZTO013309
- GWHGAZTO062333
- GWHGAZTO065310

Nutrient uptake > metal homeostasis > iron > iron storage > iron transporter (PIC) (4):
- GWHGAZTO088526
- GWHGAZTO068641
- GWHGAZTO039731
- GWHGAZTO016901

Nutrient uptake > metal homeostasis > iron > iron storage > iron transporter (VIT) (5):
- GWHGAZTO029967
- GWHGAZTO029969
- GWHGAZTO051223
- GWHGAZTO079646
- GWHGAZTO097653
